Organism: Cognatiluteimonas weifangensis. Proteins placed by automatic annotation (unreviewed entries).

Sub-pathway: beta-alanine from L-aspartate
Step 1 of 1: aspartate 1-decarboxylase (EC 4.1.1.11). Genes: panD (D0Y53_10400, A0A372DIW8)
  L-aspartate + H(+) = beta-alanine + CO2 [RHEA:19497]

Sub-pathway: (R)-pantothenate from (R)-pantoate and beta-alanine
Step 1 of 1: pantoate--beta-alanine ligase (AMP-forming) (EC 6.3.2.1). Genes: panC (D0Y53_10405, A0A372DJ30)
  (R)-pantoate + beta-alanine + ATP = (R)-pantothenate + AMP + diphosphate + H(+) [RHEA:10912]

Pathway: (R)-pantothenate biosynthesis (cofactor biosynthesis) in Cognatiluteimonas weifangensis.
